One subsystem of EMBL GEMs Algoriphagus vanfongensis DSM 17529, a genome-scale metabolic model of Algoriphagus vanfongensis DSM 17529: 47 reactions and 35 genes.
The model file names no subsystems; reactions are grouped by the subsystem or pathway that their identifiers have in BiGG, VMH, KEGG or MetaCyc, so a group may be only a fragment of its pathway.

1. 2 Phosphoglycolate transport inout via proton symport
   H+ [extracellular space] + 2-Phosphoglycolate [extracellular space] <=> 2-Phosphoglycolate [cytosol] + H+ [cytosol]

2. AMP transport inout via proton symport
   AMP [extracellular space] + H+ [extracellular space] <=> AMP [cytosol] + H+ [cytosol]

3. L-arabinose transport via proton symport
   L-Arabinose [extracellular space] + H+ [extracellular space] <=> L-Arabinose [cytosol] + H+ [cytosol]
   Genes: WP_026954225.1

4. Cadmium transport out via ABC system, EC 3.6.3.46
   ATP [cytosol] + Cadmium [cytosol] + H2O [cytosol] => ADP [cytosol] + H+ [cytosol] + Phosphate [cytosol] + Cadmium [extracellular space]
   Genes: WP_035464678.1

5. Cadminum transport out via antiport
   Cadmium [cytosol] + H+ [extracellular space] + Potassium [extracellular space] => H+ [cytosol] + Potassium [cytosol] + Cadmium [extracellular space]
   Genes: WP_026957061.1

6. Citrate transport in via Ni complex
   Citrate [extracellular space] + H+ [extracellular space] + Nickel [extracellular space] => Citrate [cytosol] + H+ [cytosol] + Nickel [cytosol]

7. Cobalt (Co+2) transport via diffusion (extracellular to cytoplasm)
   Co2+ [cytosol] <=> Co2+ [extracellular space]
   Genes: WP_051316057.1

8. Copper export via ATPase, EC 3.6.3.4
   ATP [cytosol] + Cu2+ [cytosol] + H2O [cytosol] => ADP [cytosol] + H+ [cytosol] + Phosphate [cytosol] + Cu2+ [extracellular space]
   Genes: WP_026953800.1 or WP_026956678.1

9. Cytidine transport in via proton symport
   Cytidine [extracellular space] + H+ [extracellular space] => Cytidine [cytosol] + H+ [cytosol]
   Genes: WP_026953912.1

10. D-alanine transport via proton symport
   D-Alanine [extracellular space] + H+ [extracellular space] <=> D-Alanine [cytosol] + H+ [cytosol]
   Genes: WP_026953924.1 or WP_026956767.1

11. Dodecanoate transport via proton symport
   Dodecanoate (n-C12:0) [periplasm] + H+ [periplasm] => Dodecanoate (n-C12:0) [cytosol] + H+ [cytosol]
   Genes: WP_035464054.1

12. D-serine transport via proton symport
   H+ [extracellular space] + D-Serine [extracellular space] <=> H+ [cytosol] + D-Serine [cytosol]
   Genes: WP_026953924.1

13. Iron (II) transport via ABC system
   ATP [cytosol] + H2O [cytosol] + Fe2+ [extracellular space] => ADP [cytosol] + Fe2+ [cytosol] + H+ [cytosol] + Phosphate [cytosol]
   Genes: WP_026954256.1 or WP_026955192.1

14. Iron  III  dicitrate transport via ABC system
   ATP [cytosol] + H2O [cytosol] + 2 Citrate [extracellular space] + Fe3+ [extracellular space] => ADP [cytosol] + 2 Citrate [cytosol] + Fe3+ [cytosol] + H+ [cytosol] + Phosphate [cytosol]
   Genes: WP_026954227.1 or WP_026955263.1

15. D galactose transport in via proton symport
   D-Galactose [extracellular space] + H+ [extracellular space] => D-Galactose [cytosol] + H+ [cytosol]
   Genes: WP_026953674.1 or WP_026954225.1

16. Galactitol transport via PEP:Pyr PTS
   Phosphoenolpyruvate [cytosol] + Galactitol [extracellular space] => Galactitol 1-phosphate [cytosol] + Pyruvate [cytosol]

17. D-gluconate transport via proton symport, reversible
   D-Gluconate [extracellular space] + H+ [extracellular space] <=> D-Gluconate [cytosol] + H+ [cytosol]
   Genes: WP_026953620.1

18. Glucan transport via ATP transporter
   ATP [cytosol] + H2O [cytosol] + Beta-1,3/1,4-glucan (Barley, n=6, Glc beta1->3,4 Glc) [extracellular space] => ADP [cytosol] + H+ [cytosol] + Phosphate [cytosol] + Beta-1,3/1,4-glucan (Barley, n=6, Glc beta1->3,4 Glc) [cytosol]

19. Glucan transport via ATP transporter
   ATP [cytosol] + H2O [cytosol] + Beta-1,3/1,4-glucan (Barley, n=4, Glc beta1->3,4 Glc) [extracellular space] => ADP [cytosol] + H+ [cytosol] + Phosphate [cytosol] + Beta-1,3/1,4-glucan (Barley, n=4, Glc beta1->3,4 Glc) [cytosol]

20. L glutamate transport via proton symport  reversible
   L-Glutamate [extracellular space] + H+ [extracellular space] <=> L-Glutamate [cytosol] + H+ [cytosol]
   Genes: WP_026955909.1

21. Na+/glutamate symport
   L-Glutamate [extracellular space] + Sodium [extracellular space] => L-Glutamate [cytosol] + Sodium [cytosol]
   Genes: WP_026955909.1

22. Glycine betaine transport via proton symport, reversible
   Glycine betaine [extracellular space] + H+ [extracellular space] <=> Glycine betaine [cytosol] + H+ [cytosol]
   Genes: WP_026953999.1 or WP_026955638.1 or WP_084421317.1

23. Glycerol transport via uniport (facilitated diffusion)
   Glycerol [extracellular space] => Glycerol [cytosol]
   Genes: WP_026955252.1

24. Hexadecanoate transport via proton symport
   H+ [periplasm] + Hexadecanoate (n-C16:0) [periplasm] => H+ [cytosol] + Hexadecanoate (n-C16:0) [cytosol]
   Genes: WP_026955348.1

25. Inositol transport in via proton symport
   H+ [extracellular space] + Myo-Inositol [extracellular space] <=> H+ [cytosol] + Myo-Inositol [cytosol]

26. Potassium transport via uniport (facilitated diffusion)
   Potassium [extracellular space] => Potassium [cytosol]
   Genes: WP_035464544.1

27. Malate HNa lactate antiporter
   L-Lactate [cytosol] + Sodium [cytosol] + 2 H+ [extracellular space] + L-Malate [extracellular space] => 2 H+ [cytosol] + L-Malate [cytosol] + L-Lactate [extracellular space] + Sodium [extracellular space]
   Genes: WP_026954713.1

28. MALTHPabc
   ATP [cytosol] + H2O [cytosol] + Maltoheptaose [extracellular space] => ADP [cytosol] + H+ [cytosol] + Maltoheptaose [cytosol] + Phosphate [cytosol]

29. Magnesium transport in/out via permease (no H+)
   Magnesium [extracellular space] => Magnesium [cytosol]
   Genes: WP_026954547.1 or WP_051316057.1

30. Manganese transport via ABC system, EC 3.6.3.35
   ATP [cytosol] + H2O [cytosol] + Mn2+ [extracellular space] => ADP [cytosol] + H+ [cytosol] + Mn2+ [cytosol] + Phosphate [cytosol]
   Genes: WP_026954108.1 and WP_026954109.1 and WP_026954110.1 and WP_084421153.1

31. Manganese transport in via proton symport
   H+ [extracellular space] + Mn2+ [extracellular space] => H+ [cytosol] + Mn2+ [cytosol]
   Genes: WP_084421155.1

32. Ammonia ireversible transport (periplasm)
   H+ [periplasm] + Ammonium [periplasm] => H+ [cytosol] + Ammonium [cytosol]
   Genes: WP_026955913.1 or WP_026956545.1

33. Nitrate transport in via proton symport
   H+ [extracellular space] + Nitrate [extracellular space] => H+ [cytosol] + Nitrate [cytosol]

34. O-antigen unit (O5) translocase
   H+ [periplasm] + Undecaprenyl diphosphate galactose-rhamnose-mannose-abequose-acetyl [cytosol] => H+ [cytosol] + Undecaprenyl diphosphate galactose-rhamnose-mannose-abequose-acetyl [periplasm]

35. O-antigen unit (O5) translocase
   Undecaprenyl diphosphate galactose-rhamnose-mannose-abequose-acetyl [periplasm] => Undecaprenyl diphosphate galactose-rhamnose-mannose-abequose-acetyl [extracellular space]

36. Pdima translocase
   Phthiocerol dimycocerosate A (Mtb) [cytosol] => Phthiocerol dimycocerosate A (Mtb) [extracellular space]

37. Phosphate transport in/out via three Na+ symporter
   3 Sodium [extracellular space] + Phosphate [extracellular space] => 3 Sodium [cytosol] + Phosphate [cytosol]
   Genes: WP_026956293.1

38. Inorganic diphosphatase (sodium translocation)
   H2O [cytosol] + Sodium [cytosol] + Diphosphate [cytosol] => H+ [cytosol] + 2 Phosphate [cytosol] + Sodium [extracellular space]
   Genes: WP_026956796.1

39. Sulfate transport in via proton symport
   H+ [extracellular space] + Sulfate [extracellular space] => H+ [cytosol] + Sulfate [cytosol]
   Genes: WP_026954826.1

40. Spermidine transport via ABC system, EC 3.6.3.31
   ATP [cytosol] + H2O [cytosol] + Spermidine [extracellular space] => ADP [cytosol] + H+ [cytosol] + Phosphate [cytosol] + Spermidine [cytosol]

41. Sulfur diffusion
   Sulfur [extracellular space] <=> Sulfur [cytosol]
   Genes: none (spontaneous)

42. Thymidine transport in via proton symport
   H+ [extracellular space] + Thymidine [extracellular space] => H+ [cytosol] + Thymidine [cytosol]
   Genes: WP_026953912.1

43. Tetradecanoate transport via proton symport
   H+ [periplasm] + Tetradecanoate (n-C14:0) [periplasm] => H+ [cytosol] + Tetradecanoate (n-C14:0) [cytosol]
   Genes: WP_035464054.1

44. Urate permease
   H+ [extracellular space] + Urate [extracellular space] <=> H+ [cytosol] + Urate [cytosol]

45. D-xylose transport in via proton symport
   H+ [extracellular space] + D-Xylose [extracellular space] => H+ [cytosol] + D-Xylose [cytosol]
   Genes: WP_026954225.1

46. Citrate transport in via Zn complex
   Citrate [extracellular space] + H+ [extracellular space] + Zinc [extracellular space] => Citrate [cytosol] + H+ [cytosol] + Zinc [cytosol]

47. Zinc transport out via antiport
   Zinc [cytosol] + H+ [extracellular space] + Potassium [extracellular space] => H+ [cytosol] + Potassium [cytosol] + Zinc [extracellular space]
   Genes: WP_026957061.1

Subsystem: Transport